Organism: Pisum sativum
Source: MapMan bin assignment (PLAZA 5.0)

Genes assigned to this bin (1):
- Psat5g078160

MapMan bin: RNA processing > pre-mRNA splicing > U2-type-intron-specific major spliceosome > U2 small nuclear ribonucleoprotein particle (snRNP) > splicing factor 3A complex > component SF3A3
Identifier: 16.2.1.2.3.3
Parent bin: RNA processing > pre-mRNA splicing > U2-type-intron-specific major spliceosome > U2 small nuclear ribonucleoprotein particle (snRNP) > splicing factor 3A complex
